Glycolysis in Priestia filamentosa

Class: Carbohydrate degradation. Proteins placed by automatic annotation (unreviewed entries).

Sub-pathway: D-glyceraldehyde 3-phosphate and glycerone phosphate from D-glucose
Step 2 of 4: glucose-6-phosphate isomerase (EC 5.3.1.9). Genes: pgi (BEH_22070, A0A1X7FN69)
  alpha-D-glucose 6-phosphate = beta-D-fructose 6-phosphate [RHEA:11816]
Step 3 of 4: 6-phosphofructokinase (EC 2.7.1.11). Genes: pfkA (BEH_15275, A0A1X7DLP2), pfkA (BEH_06915, A0A1X7F8K6)
  beta-D-fructose 6-phosphate + ATP = beta-D-fructose 1,6-bisphosphate + ADP + H(+) [RHEA:16109]

Sub-pathway: D-glyceraldehyde 3-phosphate from glycerone phosphate
Step 1 of 1: triose-phosphate isomerase (EC 5.3.1.1). Genes: tpiA (BEH_22705, A0A1X7FQL0)
  D-glyceraldehyde 3-phosphate = dihydroxyacetone phosphate [RHEA:18585]

Sub-pathway: pyruvate from D-glyceraldehyde 3-phosphate
Step 2 of 5: phosphoglycerate kinase (EC 2.7.2.3). Genes: pgk (BEH_22710, A0A1X7FQM1)
  (2R)-3-phosphoglycerate + ATP = (2R)-3-phospho-glyceroyl phosphate + ADP [RHEA:14801]
Step 3 of 5: phosphoglycerate mutase (2,3-diphosphoglycerate-dependent) (EC 5.4.2.11); phosphoglycerate mutase (2,3-diphosphoglycerate-independent) (EC 5.4.2.12). Genes: gpmI (BEH_22700, A0A1X7FQD7)
  (2R)-2-phosphoglycerate = (2R)-3-phosphoglycerate [RHEA:15901]
Step 4 of 5: phosphopyruvate hydratase (EC 4.2.1.11). Genes: eno (BEH_22695, A0A0H4KQK5)
  (2R)-2-phosphoglycerate = phosphoenolpyruvate + H2O [RHEA:10164]
Step 5 of 5: pyruvate kinase (EC 2.7.1.40). Genes: BEH_21175 (A0A1X7CRE7), BEH_06920 (A0A1X7F9Y1)
  pyruvate + ATP = phosphoenolpyruvate + ADP + H(+) [RHEA:18157]
